UDP-alpha-D-glucuronate biosynthesis in Pannonibacter phragmitetus

Class: Nucleotide-sugar biosynthesis. Proteins placed by automatic annotation (unreviewed entries).

Sub-pathway: UDP-alpha-D-glucuronate from UDP-alpha-D-glucose
Step 1 of 1: UDP-glucose 6-dehydrogenase (EC 1.1.1.22). Genes: APZ00_23675 (A0A0U3P7R8)
  UDP-alpha-D-glucose + 2 NAD(+) + H2O = UDP-alpha-D-glucuronate + 2 NADH + 3 H(+) [RHEA:23596]
